Chromatin organisation > DNA methylation > RNA-independent DNA methylation > regulatory cofactor (ORTH/VIM)
Lotus japonicus, MapMan bin assignment (PLAZA 5.0)

Identifier: 12.5.2.3
Parent bin: Chromatin organisation > DNA methylation > RNA-independent DNA methylation

Genes assigned to this bin (3):
- Lj3g0003549
- Lj4g0017507
- LjContig00081g0001043
